Organism: Nonomuraea turkmeniaca. Proteins placed by automatic annotation (unreviewed entries).

Sub-pathway: L-glutamate 5-semialdehyde from L-glutamate
Step 1 of 2: glutamate 5-kinase (EC 2.7.2.11). Genes: proB (ETD86_29170, A0A5S4FAC8)
  L-glutamate + ATP = L-glutamyl 5-phosphate + ADP [RHEA:14877]
Step 2 of 2: glutamate-5-semialdehyde dehydrogenase (EC 1.2.1.41). Genes: proA (ETD86_29165, A0A5S4FV14)
  L-glutamate 5-semialdehyde + phosphate + NADP(+) = L-glutamyl 5-phosphate + NADPH + H(+) [RHEA:19541]

Sub-pathway: L-proline from L-glutamate 5-semialdehyde
Step 1 of 1: pyrroline-5-carboxylate reductase (EC 1.5.1.2). Genes: proC (ETD86_30165, A0A5S4F9K1)
  L-proline + NAD(+) = (S)-1-pyrroline-5-carboxylate + NADH + 2 H(+) [RHEA:14105]
  L-proline + NADP(+) = (S)-1-pyrroline-5-carboxylate + NADPH + 2 H(+) [RHEA:14109]

Not placed at a step:
Other members. Genes: rocD (ETD86_17250, A0A5S4FJR4)

Pathway: L-proline biosynthesis (amino-acid biosynthesis) in Nonomuraea turkmeniaca.
